Organism: Sequoiadendron giganteum
Source: MapMan bin assignment (PLAZA 5.0)

Regulatory factor (1):
SEGI_24472

MapMan bin: Coenzyme metabolism > chlorophyll metabolism > chlorophyll homeostasis
Identifier: 7.13.3
Parent bin: Coenzyme metabolism > chlorophyll metabolism
Child terms with annotated genes: Coenzyme metabolism > chlorophyll metabolism > chlorophyll homeostasis > regulatory factor (BCM) (1)
